A KEGG organism pathway
Organism: Verminephrobacter eiseniae (Prokaryotes > Bacteria > Betaproteobacteria > Verminephrobacter)
Genes are placed on KEGG's reference pathway by orthology. The organism may not use every step.

## Reaction sequence 1
(1) L-Glutamate => gamma-L-Glutamyl-L-cysteine. ATP + L-Glutamate + L-Cysteine <=> ADP + Orthophosphate + gamma-L-Glutamyl-L-cysteine (R00894, EC 6.3.2.2). Catalysed by glutamate---cysteine ligase: Veis_0551, Veis_1252; glutamate---cysteine ligase / carboxylate-amine ligase: Veis_0584.
(2) gamma-L-Glutamyl-L-cysteine => Glutathione. ATP + gamma-L-Glutamyl-L-cysteine + Glycine <=> ADP + Orthophosphate + Glutathione (R00497, EC 6.3.2.3). Catalysed by glutathione synthase: Veis_0926.

## Further reactions
  5-Oxoproline => L-Glutamate. ATP + 5-Oxoproline + 2 H2O <=> ADP + Orthophosphate + L-Glutamate (R00251, EC 3.5.2.9). Catalysed by 5-oxoprolinase (ATP-hydrolysing): Veis_2907; 5-oxoprolinase (ATP-hydrolysing) subunit A: Veis_0374, Veis_4577.
  Glutathione => Cys-Gly + L-Glutamate. Glutathione + H2O <=> Cys-Gly + L-Glutamate (R00494, EC 3.4.19.13). Catalysed by gamma-glutamyltranspeptidase / glutathione hydrolase: Veis_0623, Veis_1932, Veis_3445, Veis_3531, Veis_4194.
  Cys-Gly => Glycine + L-Cysteine. Cys-Gly + H2O <=> L-Cysteine + Glycine (R00899, EC 3.4.11.1, 3.4.11.2). Catalysed by leucyl aminopeptidase: Veis_4922; aminopeptidase N: Veis_1150.
  Glutathione + L-Amino acid => (5-L-Glutamyl)-L-amino acid + Cys-Gly. Glutathione + L-Amino acid <=> Cys-Gly + (5-L-Glutamyl)-L-amino acid (R01262, EC 2.3.2.2). Catalysed by gamma-glutamyltranspeptidase / glutathione hydrolase: Veis_0623, Veis_1932, Veis_3445, Veis_3531, Veis_4194.
  RX + Glutathione => R-S-Glutathione. RX + Glutathione <=> Halide + R-S-Glutathione (R03522, EC 2.5.1.18). Catalysed by glutathione S-transferase: Veis_1470, Veis_4930.
  R-S-Glutathione => R-S-Cysteinylglycine + L-Glutamate. R-S-Glutathione + H2O <=> R-S-Cysteinylglycine + L-Glutamate (R03916, EC 2.3.2.2). Catalysed by gamma-glutamyltranspeptidase / glutathione hydrolase: Veis_0623, Veis_1932, Veis_3445, Veis_3531, Veis_4194.
  R-S-Cysteinylglycine => S-Substituted L-cysteine + Glycine. R-S-Cysteinylglycine + H2O <=> S-Substituted L-cysteine + Glycine (R04951, EC 3.4.11.1, 3.4.11.2). Catalysed by leucyl aminopeptidase: Veis_4922; aminopeptidase N: Veis_1150.
  Glutathione => Glutathione disulfide. 2 Glutathione + ROOH <=> Glutathione disulfide + H2O + ROH (R12578, EC 1.11.1.27). Catalysed by glutaredoxin/glutathione-dependent peroxiredoxin: Veis_1274.
  NADP+ => NADPH. Isocitrate + NADP+ <=> 2-Oxoglutarate + CO2 + NADPH + H+ (R00267, EC 1.1.1.42). Catalysed by isocitrate dehydrogenase: Veis_0624.
  NADP+ => NADPH. beta-D-Glucose 6-phosphate + NADP+ <=> D-Glucono-1,5-lactone 6-phosphate + NADPH + H+ (R02736, EC 1.1.1.363, 1.1.1.49). Catalysed by glucose-6-phosphate 1-dehydrogenase: Veis_4223.
  Putrescine => Spermidine. S-Adenosylmethioninamine + Putrescine <=> 5'-Methylthioadenosine + Spermidine (R01920, EC 2.5.1.16). Catalysed by spermidine synthase: Veis_4021.
  Cadaverine => Aminopropylcadaverine. S-Adenosylmethioninamine + Cadaverine <=> 5'-Methylthioadenosine + Aminopropylcadaverine (R08359, EC 2.5.1.16). Catalysed by spermidine synthase: Veis_4021.

## Other genes on the map
  Veis_1159: Glutathione S-transferase, N-terminal domain

The pathway described above: Glutathione metabolism - Verminephrobacter eiseniae
KEGG pathway vei00480
Class: Metabolism > Metabolism of other amino acids

## Modules complete in this genome
  Glutathione biosynthesis, glutamate => glutathione (M00118)
